Pathway: Lipopolysaccharide biosynthesis - Caldimonas brevitalea
KEGG pathway pbh00540
Organism: Caldimonas brevitalea (Prokaryotes > Bacteria > Betaproteobacteria > Caldimonas)
Derived from the reference map by orthology, which does not show that the pathway is active here.
Class: Metabolism > Glycan biosynthesis and metabolism

Lipopolysaccharide (LPS) is the major component of the outer membrane of Gram-negative bacteria consisting of three domains: a hydrophobic anchor called lipid A, a non-repeating core oligosaccharide (OS) and a repetitive glycan polymer called O-antigen or O-polysaccharide (O-PS). The enzymes for the biosynthesis of lipid A are well conserved among Gram-negative bacterial species. The core OS connecting lipid A with O-antigen is divided into inner and outer parts. Five core types, K-12 and R1-R4, are identified in Escherichia coli, with the common inner part composed of Kdo (ketodeoxyoctulosonic acid) and Hep (heptose) residues and the outer part made of various sugar residues. O-antigen is the most variable part used for serotyping of pathogenic Escherichia coli, where about 170 types are known. All three domains are involved in toxicity, pathogenicity, antimicrobial resistance and other activities.

KDO2-lipid A biosynthesis, Raetz pathway, LpxL-LpxM type (module M00060, partly present)
1) UDP-N-acetyl-alpha-D-glucosamine => UDP-3-O-(3-hydroxytetradecanoyl)-N-acetylglucosamine. (3R)-3-Hydroxytetradecanoyl-[acyl-carrier protein] + UDP-N-acetyl-alpha-D-glucosamine <=> Acyl-carrier protein + UDP-3-O-(3-hydroxytetradecanoyl)-N-acetylglucosamine (R04567, EC 2.3.1.129). Catalysed by UDP-N-acetylglucosamine acyltransferase: lpxA (AAW51_2321).
2) UDP-3-O-(3-hydroxytetradecanoyl)-N-acetylglucosamine => UDP-3-O-(3-hydroxytetradecanoyl)-D-glucosamine. UDP-3-O-(3-hydroxytetradecanoyl)-N-acetylglucosamine + H2O <=> UDP-3-O-(3-hydroxytetradecanoyl)-D-glucosamine + Acetate (R04587, EC 3.5.1.108). Catalysed by UDP-3-O-[3-hydroxymyristoyl] N-acetylglucosamine deacetylase: lpxC (AAW51_1185).
3) UDP-3-O-(3-hydroxytetradecanoyl)-D-glucosamine => UDP-2,3-bis(3-hydroxytetradecanoyl)glucosamine. UDP-3-O-(3-hydroxytetradecanoyl)-D-glucosamine + (3R)-3-Hydroxytetradecanoyl-[acyl-carrier protein] <=> UDP-2,3-bis(3-hydroxytetradecanoyl)glucosamine + Acyl-carrier protein (R04550, EC 2.3.1.191). Catalysed by UDP-3-O-[3-hydroxymyristoyl] glucosamine N-acyltransferase: lpxD (AAW51_2319).
4) UDP-2,3-bis(3-hydroxytetradecanoyl)glucosamine => Lipid X. UDP-2,3-bis(3-hydroxytetradecanoyl)glucosamine + H2O <=> UMP + Lipid X (R04549, EC 3.6.1.54). Catalysed by UDP-2,3-diacylglucosamine hydrolase: lpxH (AAW51_1973).
5) UDP-2,3-bis(3-hydroxytetradecanoyl)glucosamine + Lipid X => Lipid A disaccharide. UDP-2,3-bis(3-hydroxytetradecanoyl)glucosamine + Lipid X <=> UDP + Lipid A disaccharide (R04606, EC 2.4.1.182). Catalysed by lipid-A-disaccharide synthase: lpxB (AAW51_2322).
6) Lipid A disaccharide => 2,3,2'3'-Tetrakis(3-hydroxytetradecanoyl)-D-glucosaminyl-1,6-beta-D-glucosamine 1,4'-bisphosphate. ATP + Lipid A disaccharide <=> ADP + 2,3,2'3'-Tetrakis(3-hydroxytetradecanoyl)-D-glucosaminyl-1,6-beta-D-glucosamine 1,4'-bisphosphate (R04657, EC 2.7.1.130). Catalysed by tetraacyldisaccharide 4'-kinase: lpxK (AAW51_1948).
7) 2,3,2'3'-Tetrakis(3-hydroxytetradecanoyl)-D-glucosaminyl-1,6-beta-D-glucosamine 1,4'-bisphosphate => 3-Deoxy-D-manno-octulosonyl-lipid IV(A). 2,3,2'3'-Tetrakis(3-hydroxytetradecanoyl)-D-glucosaminyl-1,6-beta-D-glucosamine 1,4'-bisphosphate + CMP-3-deoxy-D-manno-octulosonate <=> 3-Deoxy-D-manno-octulosonyl-lipid IV(A) + CMP (R04658, EC 2.4.99.12). Catalysed by 3-deoxy-D-manno-octulosonic-acid transferase: kdtA (AAW51_1608).
8) 3-Deoxy-D-manno-octulosonyl-lipid IV(A) => KDO2-lipid IVA. 3-Deoxy-D-manno-octulosonyl-lipid IV(A) + CMP-3-deoxy-D-manno-octulosonate <=> KDO2-lipid IVA + CMP (R05074, EC 2.4.99.13). Catalysed by 3-deoxy-D-manno-octulosonic-acid transferase: kdtA.
9) KDO2-lipid IVA => Lauroyl-KDO2-lipid IV(A). Dodecanoyl-[acyl-carrier protein] + KDO2-lipid IVA <=> Lauroyl-KDO2-lipid IV(A) + Acyl-carrier protein (R05146, EC 2.3.1.241). Catalysed by Kdo2-lipid IVA lauroyltransferase/acyltransferase: htrB (AAW51_0945), htrB (AAW51_0946).
10) Lauroyl-KDO2-lipid IV(A) => KDO2-lipid A. Reaction R05075. No gene is listed for this step.

Further reactions
  Lipid IVB => Deacyl-lipid IVB. Lipid IVB + H2O <=> Deacyl-lipid IVB + (R)-3-Hydroxymyristic acid (R12198, EC 3.1.1.-). Catalysed by lipid A 3-O-deacylase: AAW51_0763.
  2,3,2'3'-Tetrakis(3-hydroxytetradecanoyl)-D-glucosaminyl-1,6-beta-D-glucosamine 1,4'-bisphosphate => Deacyl-lipid IVA. 2,3,2'3'-Tetrakis(3-hydroxytetradecanoyl)-D-glucosaminyl-1,6-beta-D-glucosamine 1,4'-bisphosphate + H2O <=> Deacyl-lipid IVA + (R)-3-Hydroxymyristic acid (R12199, EC 3.1.1.-). Catalysed by lipid A 3-O-deacylase: AAW51_0763.
  Octadecanoyl-[acyl-carrier protein] + H. pylori KDO2-lipid IVA <=> Stearoyl-KDO2-lipid IVA + Acyl-carrier protein (R12193, EC 2.3.1.-). Catalysed by Kdo2-lipid IVA lauroyltransferase/acyltransferase: htrB.
  3-Deoxy-D-manno-octulosonyl-lipid IV(A) + CMP-3-deoxy-D-manno-octulosonate <=> Di[3-deoxy-D-manno-octulosonyl]-lipid IV(A) + CMP (R06285, EC 2.4.99.13). Catalysed by 3-deoxy-D-manno-octulosonic-acid transferase: kdtA.

Other genes on the map
  waaC (AAW51_3935): lipopolysaccharide heptosyltransferase [K02841; EC 2.4.99.23]
  AAW51_3937: hypothetical protein
